KDO(2)-lipid A biosynthesis in Sphingomonas lutea

Class: Glycolipid biosynthesis. Proteins placed by automatic annotation (unreviewed entries).

Other members. Genes: acpP (H9L13_06160, A0A7G9SKR1)
